Protein lipoylation via endogenous pathway in Limnoglobus roseus

Class: Protein modification. Proteins placed by automatic annotation (unreviewed entries).

Sub-pathway: protein N(6)-(lipoyl)lysine from octanoyl-[acyl-carrier-protein]
Step 1 of 2: lipoyl(octanoyl) transferase (EC 2.3.1.181). Genes: PX52LOC_06758 (A0A5C1AJV4)
  octanoyl-[ACP] + L-lysyl-[protein] = N(6)-octanoyl-L-lysyl-[protein] + holo-[ACP] + H(+) [RHEA:17665]
Step 2 of 2: lipoyl synthase (EC 2.8.1.8). Genes: lipA (PX52LOC_06757, A0A5C1AS13)
  [[Fe-S] cluster scaffold protein carrying a second [4Fe-4S](2+) cluster] + N(6)-octanoyl-L-lysyl-[protein] + 2 oxidized [2Fe-2S]-[ferredoxin] + 2 S-adenosyl-L-methionine + 4 H(+) = [[Fe-S] cluster scaffold protein] + N(6)-[(R)-dihydrolipoyl]-L-lysyl-[protein] + 4 Fe(3+) + 2 hydrogen sulfide + 2 5'-deoxyadenosine + 2 L-methionine + 2 reduced [2Fe-2S]-[ferredoxin] [RHEA:16585]
